MapMan bin: Plant reproduction > gametogenesis > female gametophyt
Species: Beta vulgaris subsp. vulgaris
Database: MapMan bin assignment (MapMan store resource 534)
Identifier: 28.2.3
Parent bin: Plant reproduction > gametogenesis
Child terms with annotated genes: Plant reproduction > gametogenesis > female gametophyt > germ cell differentiation factor (RKD) (1); Plant reproduction > gametogenesis > female gametophyt > co-chaperone (GFA2) (1); Plant reproduction > gametogenesis > female gametophyt > RNA helicase (MAA3) (1); Plant reproduction > gametogenesis > female gametophyt > regulatory protein (GCD1) (1)

Plant reproduction > gametogenesis > female gametophyt > germ cell differentiation factor (RKD) (1):
bv5_114720_jgyx

Plant reproduction > gametogenesis > female gametophyt > co-chaperone (GFA2) (1):
- bv3_049890_hhyx

Plant reproduction > gametogenesis > female gametophyt > RNA helicase (MAA3) (1):
- bv3_048770_rggn

Plant reproduction > gametogenesis > female gametophyt > regulatory protein (GCD1) (1):
- bv3_065650_cthk
